gamma-Glutamyltranspeptidase Deficiency (SMP0120566, PW121822)

Organism: Mus musculus
Category: Metabolite Pathway / Disease

Description:
Gamma-glutamyltranspeptidase deficiency, characterized by glutathionemia and glutathionuria, is an autosomal recessive disorder of glutathione metabolism caused by a defective gamma-glutamyl transpeptidase (GGT). GGT transfers glutamyl moieties to acceptor molecules such as amino acids and peptides. This disorder is characterized by a large accumulation of glutathione in the urine. Symptoms of the disorder include easy bruising, asthma, and mild mental retardation.

Reactions:
1. Oxidized glutathione + NADPH <=> 2 Glutathione + NADP; catalyst: Glutathione reductase, mitochondrial; EC 1.8.1.7; in Mitochondrion
2. Hydrogen peroxide + 2 Glutathione => 2 Water + Oxidized glutathione; catalyst: Glutathione peroxidase 1 (Gpx1); EC 1.11.1.9; in Cytoplasm
3. Glutathione + Bromomethane => S-(methyl)glutathione + Hydrogen bromide; catalyst: Glutathione S-transferase omega-2 (Gsto2); in Cytosol
4. S-(methyl)glutathione + Water => Methyl-S-Cysteinylglycine + L-Glutamic acid; catalyst: Gamma-glutamyltransferase 6 (Ggt6); in Cytosol
5. Methyl-S-Cysteinylglycine + Water => Methyl-S-cystein + Glycine; catalyst: Caspase-7 (Casp7), Aminopeptidase N (Anpep); EC 3.4.11.2; in Cytosol
6. Glycine + Adenosine triphosphate + γ-Glutamylcysteine => Adenosine diphosphate + Phosphoric acid + Glutathione; catalyst: Glutathione synthetase (Gss); EC 6.3.2.3; in Cytoplasm
7. Glutathione + L-amino acid => Cysteinylglycine + (5-L-Glutamyl)-L-amino acid; catalyst: Gamma-glutamyltransferase 6 (Ggt6); in Cell Membrane
8. Cysteinylglycine + Water => L-Cysteine + Glycine; catalyst: Caspase-7 (Casp7), Aminopeptidase N (Anpep); EC 3.4.11.2; in Cytosol
9. L-Cysteine + Adenosine triphosphate + L-Glutamic acid => Adenosine diphosphate + Phosphoric acid + γ-Glutamylcysteine; catalyst: Glutamate--cysteine ligase (Gclm, Gclc); EC 6.3.2.2; in Cytosol
10. γ-Glutamylcysteine => L-Cysteine + Pyroglutamic acid; catalyst: Gamma-glutamylcyclotransferase (Ggct); EC 2.3.2.4; in Cytosol
11. Adenosine triphosphate + Pyroglutamic acid + 2 Water => Adenosine diphosphate + Phosphoric acid + L-Glutamic acid; catalyst: 5-oxoprolinase (Oplah); EC 3.5.2.9; in Cytosol
12. (5-L-Glutamyl)-L-amino acid => L-amino acid + Pyroglutamic acid; catalyst: Gamma-glutamylcyclotransferase (Ggct); EC 2.3.2.4; in Cytosol

Linked pathways:
Cysteine Metabolism (SMP0000013) via L-Cysteine; Taurine and Hypotaurine Metabolism (SMP0000021) via L-Cysteine; Glutamate Metabolism (SMP0000072) via L-Glutamic acid

Proteins:
Glutamate--cysteine ligase regulatory subunit (Gclm, O09172); Glutamate--cysteine ligase catalytic subunit (Gclc, P97494); Gamma-glutamylcyclotransferase (Ggct, Q9D7X8); Glutathione hydrolase 6 (Ggt6, Q6PDE7); Glutathione peroxidase 1 (Gpx1, P11352); Glutathione S-transferase omega-2 (Gsto2, Q8K2Q2); Glutathione synthetase (Gss, P51855); 5-oxoprolinase (Oplah, Q8K010); Caspase-7 (Casp7, P97864); Aminopeptidase N (Anpep, P97449)

Metabolites:
(5-L-Glutamyl)-L-amino acid; Adenosine diphosphate; Adenosine triphosphate; Bromomethane; Cysteinylglycine; Glutathione; Glycine; Hydrogen bromide; Hydrogen peroxide; L-Cysteine; L-Glutamic acid; L-amino acid; Methyl-S-Cysteinylglycine; Methyl-S-cystein; NADP; NADPH; Oxidized glutathione; Phosphoric acid; Pyroglutamic acid; S-(methyl)glutathione; Water; γ-Glutamylcysteine

References:
PMID 6118466, PMID 11003618, PMID 8660701, PMID 15489334, PMID 21183079, PMID 3015592, PMID 16141072, PMID 9268726, PMID 2185014, PMID 19468303